Ribosome biogenesis in eukaryotes - Paraburkholderia acidiphila
KEGG pathway pacp03008
Organism: Paraburkholderia acidiphila (Prokaryotes > Bacteria > Betaproteobacteria > Paraburkholderia)
The steps and any description are KEGG's general ones. This genome's genes are matched to them by orthology.
Class: Genetic Information Processing > Translation

Genes:
- FAZ97_09725: ribonuclease III [K03685; EC 3.1.26.3]
- FAZ97_10075: oligoribonuclease [K13288; EC 3.1.-.-]
